Lipoate biosynthesis in Frigoribacterium NBH87

Genome GCF_014217665.1 (Actinomycetota); 1 of 3 orthologous groups present.

- LplA, Lipoate-protein ligase A (COG0095; EC 6.3.1.20): F1C15_RS11255 (WP_056052046.1, 349 aa)
  L-lysyl-[lipoyl-carrier protein] + (R)-lipoate + ATP = N(6)-[(R)-lipoyl]-L-lysyl-[lipoyl-carrier protein] + AMP + diphosphate + H(+)
Not found in this genome: LipA (COG0320), LipB (COG0321)
